MapMan bin: Amino acid metabolism > shikimate group amino acid biosynthesis > shikimate pathway > 3-deoxy-D-arabino-heptulosonate 7-phosphate (DAHP) synthase
Species: Physcomitrium patens
Database: MapMan bin assignment (MapMan store resource 542)
Identifier: 4.5.1.1
Parent bin: Amino acid metabolism > shikimate group amino acid biosynthesis > shikimate pathway

Genes assigned to this bin (7):
- pp3c11_5740v3.1
- pp3c14_14170v3.1
- pp3c1_31930v3.1
- pp3c1_6640v3.1
- pp3c2_29800v3.1
- pp3c2_35740v3.1
- pp3c7_22740v3.1
